Organism: Mus musculus (translated from human by orthology)

Regulation collected from pathway and interaction resources:
1. Prkca inhibits [this gene product] [HPRD, HPRD-phos, PhosphoNetworks, PhosphoPoint, PhosphoSite, SIGNOR, iPTMnet, phosphoELM; PMID 15228384]
2. Ar (Androgen receptor) regulates transcription of [this gene product] [HTRIdb; PMID 20610535]
3. Foxp3 (Forkhead box protein P3) regulates transcription of [this gene product] [HTRIdb; PMID 20554955]
4. Phosphorylation at Ser24 by Prkca [HPRD, KEA; PMID 15228384]
5. Phosphorylation at Ser27 by Prkca [HPRD, KEA; PMID 15228384]
6. Phosphorylation at Ser66 by Prkca [HPRD, KEA, PhosphoSite, SIGNOR, phosphoELM; PMID 15228384]
7. Phosphorylation at Ser70 by Prkca [HPRD, KEA, PhosphoNetworks, PhosphoSite, SIGNOR, phosphoELM; PMID 15228384]
8. Binding partners, no direction known: [this gene product] [DIP, HINT, HPRD, IntAct, Lit-BM-17; PMID 18334213, 12084710, 12200442]; Hax1 [HPRD, SPIKE; PMID 16169070]; Igsf21 [HPRD, SPIKE; PMID 16169070, 17145710]

Target: Dgkd
Identifier: E9PUQ8
Protein name: Diacylglycerol kinase delta